5-methoxycarbonylmethyl-2-thiouridine-tRNA biosynthesis in Semnornis frantzii

Class: tRNA modification. Proteins placed by automatic annotation (unreviewed entries).

Other members. Genes: Elp6 (SEMFRA_R05593, A0A7L2I856), Urm1 (SEMFRA_R04498, A0A7L2I9Q3)
